Organism: Natranaeroarchaeum sulfidigenes. Proteins placed by automatic annotation (unreviewed entries).

Sub-pathway: (S)-malate from fumarate
Step 1 of 1: fumarate hydratase (EC 4.2.1.2). Genes: fumC (AArcS_1422, A0A897MQ05)
  (S)-malate = fumarate + H2O [RHEA:12460]

Sub-pathway: isocitrate from oxaloacetate
Step 1 of 2: citrate synthase (unknown stereospecificity) (EC 2.3.3.16); citrate (Si)-synthase (EC 2.3.3.1). Genes: gltA (AArcS_2924, A0A897MUC3)
  oxaloacetate + acetyl-CoA + H2O = citrate + CoA + H(+) [RHEA:16845]

Sub-pathway: succinate from succinyl-CoA (ligase route)
Step 1 of 1: succinate--CoA ligase (ADP-forming) (EC 6.2.1.5); succinate--CoA ligase (GDP-forming) (EC 6.2.1.4). Genes: sucD (AArcS_0857, A0A897MIZ6), sucC (AArcS_0856, A0A897MT07)
  succinate + ATP + CoA = succinyl-CoA + ADP + phosphate [RHEA:17661]
  GTP + succinate + CoA = succinyl-CoA + GDP + phosphate [RHEA:22120]

Pathway: tricarboxylic acid cycle (carbohydrate metabolism) in Natranaeroarchaeum sulfidigenes.
